Solute transport > primary active transport > ABC superfamily > ABC1 family > subfamily ABCD transporter
Brassica rapa, MapMan bin assignment (PLAZA 5.0)

Identifier: 24.1.3.1.3
Parent bin: Solute transport > primary active transport > ABC superfamily > ABC1 family

Genes assigned to this bin (2):
- BraA01t02039Z
- BraA08t34285Z
